Organism: Paraburkholderia aromaticivorans. Proteins placed by automatic annotation (unreviewed entries).

Member: long-chain-acyl-CoA dehydrogenase (EC 1.3.8.8); medium-chain acyl-CoA dehydrogenase (EC 1.3.8.7). Genes: CJU94_16740 (A0A248VKS0)
  a long-chain 2,3-saturated fatty acyl-CoA + oxidized [electron-transfer flavoprotein] + H(+) = a long-chain (2E)-enoyl-CoA + reduced [electron-transfer flavoprotein] [RHEA:17721]
  a medium-chain 2,3-saturated fatty acyl-CoA + oxidized [electron-transfer flavoprotein] + H(+) = a medium-chain (2E)-enoyl-CoA + reduced [electron-transfer flavoprotein] [RHEA:14477]
Member: 3-hydroxyacyl-CoA dehydrogenase (EC 1.1.1.35). Genes: CJU94_02950 (A0A248VDW2), CJU94_11250 (A0A248VJU4), CJU94_15360 (A0A248VLK4)
  a (3S)-3-hydroxyacyl-CoA + NAD(+) = a 3-oxoacyl-CoA + NADH + H(+) [RHEA:22432]

Pathway: fatty acid beta-oxidation (lipid metabolism) in Paraburkholderia aromaticivorans.
